Nicotinate and nicotinamide metabolism in unclassified Clostridiales 3 (metagenomic species pangenome msp_1712)
Subsystem of Gut microbiome atlas model msp_1712, a genome-scale metabolic model of unclassified Clostridiales 3 (metagenomic species pangenome msp_1712). It holds 12 reactions.
The model file names no subsystems; reactions are grouped by the subsystem or pathway that their identifiers have in BiGG, VMH, KEGG or MetaCyc, so a group may be only a fragment of its pathway.

reaction | equation | compartment | EC | gene rule | PMID
ATP:NAD+ 2'-phosphotransferase | ATP + NAD => NADP + ADP | cytosol | 2.7.1.23 | - | -
ATP:nicotinamide-nucleotide adenylyltransferase | ATP + Nicotinamide ribonucleotide <=> NAD + PPi | cytosol | 2.7.7.1, 2.7.7.18 | - | -
L-aspartate oxidase | O2 + L-Aspartate => H2O2 + H+ + Iminoaspartate | cytosol | 1.4.3.16 | - | -
Nicotinamide-D-ribonucleotide amidohydrolase | H2O + Nicotinamide ribonucleotide => NH3 + Nicotinate ribonucleotide | cytosol | 3.5.1.42 | - | -
Nicotinate D-ribonucleotide:pyrophosphate phosphoribosyltransferase | PPi + Nicotinate ribonucleotide <=> H+ + PRPP + Niacin | cytosol | 2.4.2.11 | - | -
Nicotinate D-ribonucleoside:orthophosphate ribosyltransferase | Phosphate + Nicotinate D-ribonucleoside <=> Niacin + Ribose 1-phosphate | cytosol | 2.4.2.1 | - | -
N-Ribosylnicotinamide:orthophosphate ribosyltransferase | Phosphate + N-Ribosylnicotinamide <=> Nicotinamide + Ribose 1-phosphate | cytosol | 2.4.2.1 | - | -
ATP:nicotinamide-nucleotide adenylyltransferase | ATP + Nicotinate ribonucleotide <=> PPi + Deamido-NAD | cytosol | 2.7.7.1, 2.7.7.18 | - | -
Deamido-NAD+:L-glutamine amido-ligase (AMP-forming) | H2O + ATP + L-Glutamine + Deamido-NAD => NAD + PPi + AMP + L-Glutamate | cytosol | 6.3.5.1 | - | -
Nicotinate D-ribonucleotide phosphohydrolase | H2O + Nicotinate ribonucleotide => Phosphate + H+ + Nicotinate D-ribonucleoside | cytosol | 3.1.3.5 | - | -
Nicotinamide ribonucleotide phosphohydrolase | H2O + Nicotinamide ribonucleotide => Phosphate + H+ + N-Ribosylnicotinamide | cytosol | 3.1.3.5 | - | -
2,3-Dimethylmalate hydro-lyase | 2,3-Dimethylmalate <=> H2O + Dimethylmaleic acid | cytosol | 4.2.1.85 | - | -